Metabolic network seed_Seed243231_1 of Geobacter sulfurreducens (strain ATCC 51573 / DSM 12127 / PCA): one group of reactions.

- Isochorismate pyruvate-hydrolase (rxn02177): isochorismate + H2O => (2S,3S)-2,3-dihydroxy-2,3-dihydrobenzoate + pyruvate [cytoplasm]. Genes: peg.994

Group: Hydrolases: acting on ether bonds (EC 3.3)
